AGORA2 Eubacterium eligens ATCC 27750: Urea cycle
Organism: Eubacterium eligens ATCC 27750
9 reactions and 10 genes.

- Acetyl-CoA + L-glutamate => N-acetyl-L-glutamate(2-) + CoA + H+ in the cytosol. N-acetylglutamate synthase (EC 2.3.1.1), encoded by 515620.4.548_19_1.peg or 515620.4.548_19_1.peg.
- N(2)-acetyl-L-ornithine + H2O <=> Acetate + Ornithine in the cytosol. Acetylornithine deacetylase, reversible (EC 3.5.1.14, 3.5.1.16), encoded by 515620.4.550.peg.
- L-citrulline + H2O + 2 H+ <=> CO2 + Ammonium + Ornithine in the cytosol. L Citrulline N5 carbamoyldihydrolase, encoded by g.1895.peg.668 or g.1895.peg.1896.
- Carbamoyl phosphate + Ornithine <=> L-citrulline + H+ + phosphate in the cytosol. ornithine carbamoyltransferase (EC 2.1.3.3), encoded by 515620.4.1576_21.peg.
- H+ + Ornithine => CO2 + Putrescine in the cytosol. Ornithine Decarboxylase (EC 4.1.1.17), encoded by g.1895.peg.831 or g.1895.peg.2593.
- S-Adenosylmethioninamine + Putrescine => 5-Methylthioadenosine + H+ + Spermidine in the cytosol. Spermidine Synthase (EC 2.5.1.16), encoded by g.1895.peg.123.
- 2-acetamido-5-oxopentanoate + NADP+ + phosphate <=> N-acetyl-L-gamma-glutamyl phosphate(3-) + H+ + NADPH in the cytosol. N-acetyl-g-glutamyl-phosphate reductase (EC 1.2.1.38), encoded by 515620.4.549.peg.
- L-arginine + H2O => Ornithine + Urea in the cytosol. Arginase (EC 3.5.3.1), encoded by g.1895.peg.1645.
- L-Glutamate 5-semialdehyde => 1-Pyrroline-5-carboxylate + H2O + H+ in the cytosol. L-Glutamate 5-Semialdehyde Dehydratase (Spontaneous), no gene assigned.